L-glutamine biosynthesis III

Organism: Spirodela polyrhiza
Source: SpirodelaCyc enzyme list, placed on PMN pathways by enzyme name (computationally predicted pathway/genome database)

Steps:
1. pyruvate + phosphate + ATP <=> H+ + phosphoenolpyruvate + AMP + diphosphate (EC 2.7.9.1; PYRUVATEORTHOPHOSPHATE-DIKINASE-RXN)
   enzyme: pyruvate phosphate dikinase, encoded by SPIPO3G0047400
2. phosphoenolpyruvate + hydrogen carbonate => phosphate + oxaloacetate (EC 4.1.1.31; PEPCARBOX-RXN)
   enzyme: phosphoenolpyruvate carboxylase, encoded by SPIPO14G0030900, SPIPO18G0020200, SPIPO19G0008900
3. acetyl-CoA + H2O + oxaloacetate => citrate + coenzyme A + H+ (EC 2.3.3.3, 2.3.3.16, 2.3.3.1; CITSYN-RXN)
   enzyme: citrate synthase, encoded by SPIPO14G0029700, SPIPO5G0015300
4. citrate <=> cis-aconitate + H2O (EC 4.2.1.3; ACONITATEDEHYDR-RXN)
   enzyme: aconitase, encoded by SPIPO14G0049300, SPIPO11G0040400, SPIPO17G0027400
5. cis-aconitate + H2O <=> D-threo-isocitrate (EC 4.2.1.3; ACONITATEHYDR-RXN)
   enzyme: aconitase, encoded by SPIPO14G0049300, SPIPO11G0040400, SPIPO17G0027400
6. D-threo-isocitrate + NADP+ <=> 2-oxoglutarate + CO2 + NADPH (EC 1.1.1.42; ISOCITDEH-RXN)
   enzyme: isocitrate dehydrogenase, encoded by SPIPO14G0022900, SPIPO0G0159600, SPIPO18G0011900, SPIPO13G0009600, SPIPO19G0016500, SPIPO6G0021000, SPIPO9G0041500
7. NAD+ + D-threo-isocitrate => 2-oxoglutarate + NADH + CO2 (EC 1.1.1.286, 1.1.1.41; ISOCITRATE-DEHYDROGENASE-NAD+-RXN)
   enzyme: isocitrate dehydrogenase, encoded by SPIPO14G0022900, SPIPO0G0159600, SPIPO18G0011900, SPIPO13G0009600, SPIPO19G0016500, SPIPO6G0021000, SPIPO9G0041500
   follows step 5
8. 2-oxoglutarate + L-glutamine + 2 reduced ferredoxin [iron-sulfur] cluster + 2 H+ => 2 L-glutamate + 2 oxidized ferredoxin [iron-sulfur] cluster (EC 1.4.7.1; GLUTAMATE-SYNTHASE-FERREDOXIN-RXN)
   enzyme: glutamate dehydrogenase (ferredoxin), encoded by SPIPO0G0018900, SPIPO4G0018900, SPIPO0G0018400, SPIPO0G0017800, SPIPO2G0078500, SPIPO2G0001600, SPIPO19G0013900, SPIPO10G0052800, SPIPO3G0053700, SPIPO3G0061400, SPIPO9G0000400
   follows step 6
9. ammonium + L-glutamate + ATP => H+ + L-glutamine + ADP + phosphate (EC 6.3.1.2; GLUTAMINESYN-RXN)
   enzyme: glutamine synthetase, encoded by SPIPO16G0003400, SPIPO16G0030600, SPIPO16G0030500, SPIPO20G0014900, SPIPO3G0057500, SPIPO1G0018900, SPIPO15G0035800

Genes (34): SPIPO3G0047400, SPIPO14G0030900, SPIPO18G0020200, SPIPO19G0008900, SPIPO14G0029700, SPIPO5G0015300, SPIPO14G0049300, SPIPO11G0040400, SPIPO17G0027400, SPIPO14G0022900, SPIPO0G0159600, SPIPO18G0011900, SPIPO13G0009600, SPIPO19G0016500, SPIPO6G0021000, SPIPO9G0041500, SPIPO0G0018900, SPIPO4G0018900, SPIPO0G0018400, SPIPO0G0017800, SPIPO2G0078500, SPIPO2G0001600, SPIPO19G0013900, SPIPO10G0052800, SPIPO3G0053700, SPIPO3G0061400, SPIPO9G0000400, SPIPO16G0003400, SPIPO16G0030600, SPIPO16G0030500, SPIPO20G0014900, SPIPO3G0057500, SPIPO1G0018900, SPIPO15G0035800

Identifier: PWY-6549
Synonyms: L-glutamine biosynthesis (nitrogen remobilization from senescing leaves); glutamine biosynthesis (nitrogen remobilization from senescing leaves)
Pathway class: L-glutamine Biosynthesis
Linked pathways: pyruvate -> alanine degradation III
Evidence in the reference record: experimental
References: PMID 20202167

Summary (from the reference record of this pathway):
General Background In plants, the protein levels in seeds influence seed survival in natural settings and help determine the seeds' nutritional value and processing properties when they are grown for human and animal consumption. A large fraction of this protein content may be derived from the remobilization of nitrogen from proteins in senescing leaves [PMID 11244107, 16690166, 17244043]. This nitrogen can be transported in the form of amino acids, prinicipally glutamine, through the phloem. Improving the efficiency of this process could lead to the production of seed-based crops with higher protein levels [PMID 20202167]. One of the enzymes in this pathway, pyruvate, orthodiphosphate dikinase (PPDK), plays a prominent role in photosynthesis in C4 plants such as Zea mays (maize), yet it is also expressed in C3 plants, such as Arabidopsis thaliana col. This pathway may help to explain the physiological function of PPDK in C3 plants [PMID 20202167]. Interestingly, in all plant species studied to date, both a cytosolic and a chloroplastic isoform of the PPDK enzyme are generated from alternative promoters upstream of the same chromosomal locus. Over-expression of the cytosolic form of this enzyme in Arabidopsis during senescence can lead to an increase in seed weight and seed nitrogen content indicating that this form of the enzyme may be important for nitrogen remobilization [PMID 20202167]. About This Pathway Portions of this pathway likely occurs in several subcellular compartments, notably, the cytosol, mitochondria, and chloroplast. The pyruvate that initally feeds into this pathway may be derived from the deamination of some amino acids, such as threonine, glycine, serine, alanine, and cysteine. Starting with pyruvate, after the sequential activities of cytosolic PPDK and PEP carboxylase, the oxaloacetate (OAA) produced can flow into the TCA cycle in the mitochondria where it can be converted to citrate. The citrate may be metabolized in the mitochondria or the cytosol by aconitase. The subsequent transformation of isocitrate into 2-oxoglutarate can be catalyzed by NAD+-dependent isocitrate dehydrogenase in the mitochondria [PMID 16527867] or by NADP+-dependent isocitrate dehydrogenase in the cytosol [PMID 20199623, 20202167]. In the chloroplast, this 2-oxoglutarate carbon skeleton can then be transformed into a nitrogen-transporting amino acid by the activities of glutamate synthase and glutamine synthase. The resulting L-glutamine can then be exported to seeds through the phloem [PMID 20202167].
